Pyruvate oxidation in Georhizobium profundi WS11

Genome GCF_003952725.1 (Alphaproteobacteria); 4 of 10 orthologous groups present.

- AcoB, Pyruvate/2-oxoglutarate/acetoin dehydrogenase complex, dehydrogenase (E1) component, beta subunit (COG0022; EC 1.2.4.1): D5400_RS03335 (WP_126007647.1, 337 aa), D5400_RS03745 (WP_126007790.1, 340 aa), D5400_RS03755 (WP_126007794.1, 328 aa), D5400_RS13210 (WP_126010435.1, 469 aa)
- AceF, Pyruvate/2-oxoglutarate dehydrogenase complex, dihydrolipoamide acyltransferase (E2) component (COG0508; EC 2.3.1.12): D5400_RS03270 (WP_126007629.1, 415 aa), D5400_RS03340 (WP_126007649.1, 439 aa), D5400_RS13205 (WP_126010434.1, 457 aa), D5400_RS13210 (WP_126010435.1, 469 aa)
- PorG, Pyruvate:ferredoxin oxidoreductase or related 2-oxoacid:ferredoxin oxidoreductase, gamma subunit (COG1014; EC 1.2.7.1): D5400_RS19625 (WP_126011933.1, 1156 aa), D5400_RS19855 (WP_126012017.1, 517 aa)
- AcoA, TPP-dependent pyruvate or acetoin dehydrogenase subunit alpha (COG1071; EC 1.2.4.1): D5400_RS03330 (WP_126007645.1, 414 aa), D5400_RS03740 (WP_245451417.1, 331 aa), D5400_RS03750 (WP_126007792.1, 344 aa), D5400_RS13215 (WP_126010436.1, 362 aa)
Not found in this genome: PorA (COG0674), PorB (COG1013), PorD (COG1144), PflD (COG1882), AceE (COG2609), PDC1 (COG3961)
